MapMan bin: Protein modification > phosphorylation > CMGC protein kinase superfamily > CK-II protein kinase heterodimer
Species: Lotus japonicus
Database: MapMan bin assignment (MapMan store resource 543)
Identifier: 18.4.3.9
Parent bin: Protein modification > phosphorylation > CMGC protein kinase superfamily
Child terms with annotated genes: Protein modification > phosphorylation > CMGC protein kinase superfamily > CK-II protein kinase heterodimer > catalytic subunit alpha (2); Protein modification > phosphorylation > CMGC protein kinase superfamily > CK-II protein kinase heterodimer > regulatory subunit beta (2)

Protein modification > phosphorylation > CMGC protein kinase superfamily > CK-II protein kinase heterodimer > catalytic subunit alpha (2):
lotjagi4g1v0097300 lotjagi4g1v0096000

Protein modification > phosphorylation > CMGC protein kinase superfamily > CK-II protein kinase heterodimer > regulatory subunit beta (2):
lotjagi2g1v0418400, lotjagi4g1v0193800
